Peptidoglycan recycling in Sedimenticola thiotaurini

Class: Cell wall biogenesis. Proteins placed by automatic annotation (unreviewed entries).

Member: anhydro-N-acetylmuramic acid kinase (EC 2.7.1.170). Genes: anmK (AAY24_14640, A0A0F7JYC9)
  1,6-anhydro-N-acetyl-beta-muramate + ATP + H2O = N-acetyl-D-muramate 6-phosphate + ADP + H(+) [RHEA:24952]
Member: UDP-N-acetylmuramate L-alanyl-gamma-D-glutamyl-meso-2,6-diaminoheptanedioate ligase (EC 6.3.2.45). Genes: mpl (AAY24_11055, A0A0F7JWC5)
  UDP-N-acetyl-alpha-D-muramate + L-alanyl-gamma-D-glutamyl-meso-2,6-diaminopimelate + ATP = UDP-N-acetyl-alpha-D-muramoyl-L-alanyl-gamma-D-glutamyl-meso-2,6-diaminopimelate + ADP + phosphate + H(+) [RHEA:29563]
Other members. Genes: nagZ (AAY24_03910, A0A0F7JXX4)
